Pectin degradation in Vibrio palustris

Class: Glycan metabolism. Proteins placed by automatic annotation (unreviewed entries).

Sub-pathway: 2-dehydro-3-deoxy-D-gluconate from pectin
Step 4 of 5: 5-dehydro-4-deoxy-D-glucuronate isomerase (EC 5.3.1.17). Genes: kduI (VPAL9027_02272, A0A1R4B5V0)
  5-dehydro-4-deoxy-D-glucuronate = 3-deoxy-D-glycero-2,5-hexodiulosonate [RHEA:23896]
